L-lysine biosynthesis via DAP pathway in Auraticoccus monumenti

Class: Amino-acid biosynthesis. Proteins placed by automatic annotation (unreviewed entries).

Sub-pathway: (S)-tetrahydrodipicolinate from L-aspartate
Step 1 of 4: aspartate kinase (EC 2.7.2.4). Genes: SAMN04489747_0217 (A0A1G6S647)
  L-aspartate + ATP = 4-phospho-L-aspartate + ADP [RHEA:23776]
Step 2 of 4: aspartate-semialdehyde dehydrogenase (EC 1.2.1.11). Genes: asd (SAMN04489747_0073, A0A1G6RQ49)
  L-aspartate 4-semialdehyde + phosphate + NADP(+) = 4-phospho-L-aspartate + NADPH + H(+) [RHEA:24284]
Step 3 of 4: 4-hydroxy-tetrahydrodipicolinate synthase (EC 4.3.3.7). Genes: dapA (SAMN04489747_2577, A0A1G7ACZ7)
  L-aspartate 4-semialdehyde + pyruvate = (2S,4S)-4-hydroxy-2,3,4,5-tetrahydrodipicolinate + H2O + H(+) [RHEA:34171]
Step 4 of 4: 4-hydroxy-tetrahydrodipicolinate reductase (EC 1.17.1.8). Genes: dapB (SAMN04489747_3512, A0A1G7D7B1)
  (S)-2,3,4,5-tetrahydrodipicolinate + NADP(+) + H2O = (2S,4S)-4-hydroxy-2,3,4,5-tetrahydrodipicolinate + NADPH + H(+) [RHEA:35331]
  (S)-2,3,4,5-tetrahydrodipicolinate + NAD(+) + H2O = (2S,4S)-4-hydroxy-2,3,4,5-tetrahydrodipicolinate + NADH + H(+) [RHEA:35323]

Sub-pathway: LL-2,6-diaminopimelate from (S)-tetrahydrodipicolinate (succinylase route)
Step 1 of 3: 2,3,4,5-tetrahydropyridine-2,6-dicarboxylate N-succinyltransferase (EC 2.3.1.117). Genes: dapD (SAMN04489747_2557, A0A1G7AD63)
  (S)-2,3,4,5-tetrahydrodipicolinate + succinyl-CoA + H2O = (S)-2-succinylamino-6-oxoheptanedioate + CoA [RHEA:17325]
Step 3 of 3: succinyl-diaminopimelate desuccinylase (EC 3.5.1.18). Genes: SAMN04489747_4091 (A0A1G7EZZ5)
  N-succinyl-(2S,6S)-2,6-diaminopimelate + H2O = (2S,6S)-2,6-diaminopimelate + succinate [RHEA:22608]

Sub-pathway: DL-2,6-diaminopimelate from LL-2,6-diaminopimelate
Step 1 of 1: diaminopimelate epimerase (EC 5.1.1.7). Genes: dapF (SAMN04489747_3301, A0A1G7CKH1)
  (2S,6S)-2,6-diaminopimelate = meso-2,6-diaminopimelate [RHEA:15393]

Sub-pathway: L-lysine from DL-2,6-diaminopimelate
Step 1 of 1: diaminopimelate decarboxylase (EC 4.1.1.20). Genes: lysA (SAMN04489747_2748, A0A1G7AY80)
  meso-2,6-diaminopimelate + H(+) = L-lysine + CO2 [RHEA:15101]
